CDP-diacylglycerol biosynthesis in Rhodoferax ferrireducens T118

Class: Phospholipid metabolism. Proteins placed by automatic annotation (unreviewed entries).

Sub-pathway: CDP-diacylglycerol from sn-glycerol 3-phosphate
Step 3 of 3: phosphatidate cytidylyltransferase (EC 2.7.7.41). Genes: Rfer_1993 (Q21WY5)
  a 1,2-diacyl-sn-glycero-3-phosphate + CTP + H(+) = a CDP-1,2-diacyl-sn-glycerol + diphosphate [RHEA:16229]
